# Protein homeostasis > ubiquitin-proteasome system > 26S proteasome > 19S regulatory particle > ATPase components > regulatory component RPT5

Organism: Secale cereale
Source: MapMan bin assignment (PLAZA 5.0)

Genes assigned to this bin (1):
- GWHGASIY017223

Identifier: 19.2.5.2.1.5
Parent bin: Protein homeostasis > ubiquitin-proteasome system > 26S proteasome > 19S regulatory particle > ATPase components
